A KEGG organism pathway
Organism: Aspergillus oryzae (Eukaryotes > Fungi > Ascomycetes > Eurotiomycetes)
Projected from a reference pathway through KEGG orthologs, so not all of it need apply to this organism.

Reaction sequence 1
(1) alpha-D-Glucose => alpha-D-Glucose 6-phosphate. ATP + alpha-D-Glucose <=> ADP + alpha-D-Glucose 6-phosphate (R01786, EC 2.7.1.1). Catalysed by hexokinase: unnamed protein product (AO090001000710), unnamed protein product (AO090005000003), unnamed protein product (AO090005000083), unnamed protein product (AO090120000109).
(2) alpha-D-Glucose 6-phosphate <=> D-Fructose 6-phosphate (R13199, EC 5.3.1.9). Catalysed by glucose-6-phosphate isomerase: unnamed protein product (AO090011000659).
(3) D-Fructose 6-phosphate => D-Fructose 1,6-bisphosphate. ATP + D-Fructose 6-phosphate <=> ADP + D-Fructose 1,6-bisphosphate (R00756, EC 2.7.1.11). Catalysed by 6-phosphofructokinase 1: unnamed protein product (AO090003001390), unnamed protein product (AO090010000444).
(4) D-Fructose 1,6-bisphosphate <=> Glycerone phosphate + D-Glyceraldehyde 3-phosphate (R01068, EC 4.1.2.13). Catalysed by fructose-bisphosphate aldolase, class II: unnamed protein product (AO090001000120), unnamed protein product (AO090003000725), unnamed protein product (AO090009000065), unnamed protein product (AO090009000324), unnamed protein product (AO090010000514), unnamed protein product (AO090701000462).
(5) Glycerone phosphate <=> D-Glyceraldehyde 3-phosphate. D-Glyceraldehyde 3-phosphate <=> Glycerone phosphate (R01015, EC 5.3.1.1). Catalysed by triosephosphate isomerase (TIM): unnamed protein product (AO090026000543), unnamed protein product (AO090120000493).
(6) D-Glyceraldehyde 3-phosphate <=> 3-Phospho-D-glyceroyl phosphate. D-Glyceraldehyde 3-phosphate + Orthophosphate + NAD+ <=> 3-Phospho-D-glyceroyl phosphate + NADH + H+ (R01061, EC 1.2.1.12). Catalysed by glyceraldehyde 3-phosphate dehydrogenase (phosphorylating): unnamed protein product (AO090003001322), unnamed protein product (AO090011000414), unnamed protein product (AO090020000265).
(7) 3-Phospho-D-glyceroyl phosphate <=> 3-Phospho-D-glycerate. ATP + 3-Phospho-D-glycerate <=> ADP + 3-Phospho-D-glyceroyl phosphate (R01512, EC 2.7.2.3). Catalysed by phosphoglycerate kinase: unnamed protein product (AO090038000395).
(8) 3-Phospho-D-glycerate <=> 2-Phospho-D-glycerate. 2-Phospho-D-glycerate <=> 3-Phospho-D-glycerate (R01518, EC 5.4.2.12). Catalysed by 2,3-bisphosphoglycerate-independent phosphoglycerate mutase: unnamed protein product (AO090005001300).
(9) 2-Phospho-D-glycerate <=> Phosphoenolpyruvate. 2-Phospho-D-glycerate <=> Phosphoenolpyruvate + H2O (R00658, EC 4.2.1.11). Catalysed by enolase 1/2/3: unnamed protein product (AO090003000055).
(10) Phosphoenolpyruvate => Pyruvate. ATP + Pyruvate <=> ADP + Phosphoenolpyruvate (R00200, EC 2.7.1.40). Catalysed by pyruvate kinase: unnamed protein product (AO090005001556).

Reaction sequence 2
(1) Oxaloacetate => Phosphoenolpyruvate. ATP + Oxaloacetate <=> ADP + Phosphoenolpyruvate + CO2 (R00341, EC 4.1.1.49). Catalysed by phosphoenolpyruvate carboxykinase (ATP): unnamed protein product (AO090003000174).
(2) Phosphoenolpyruvate <=> 2-Phospho-D-glycerate. Reaction R00658 (unnamed protein product), as in step 9 of reaction sequence 1.
(3) 2-Phospho-D-glycerate <=> 3-Phospho-D-glycerate. Reaction R01518 (unnamed protein product), as in step 8 of reaction sequence 1.
(4) 3-Phospho-D-glycerate <=> 3-Phospho-D-glyceroyl phosphate. Reaction R01512 (unnamed protein product), as in step 7 of reaction sequence 1.
(5) 3-Phospho-D-glyceroyl phosphate <=> D-Glyceraldehyde 3-phosphate. Reaction R01061 (unnamed protein product), as in step 6 of reaction sequence 1.
(6) D-Glyceraldehyde 3-phosphate <=> Glycerone phosphate. Reaction R01015 (unnamed protein product), as in step 5 of reaction sequence 1.
(7) Glycerone phosphate + D-Glyceraldehyde 3-phosphate <=> D-Fructose 1,6-bisphosphate. Reaction R01068 (unnamed protein product), as in step 4 of reaction sequence 1.
(8) D-Fructose 1,6-bisphosphate => D-Fructose 6-phosphate. D-Fructose 1,6-bisphosphate + H2O <=> D-Fructose 6-phosphate + Orthophosphate (R00762, EC 3.1.3.11). Catalysed by fructose-1,6-bisphosphatase I: unnamed protein product (AO090003001089).

Reaction sequence 3
(1) Pyruvate + Thiamin diphosphate => 2-(alpha-Hydroxyethyl)thiamine diphosphate. Pyruvate + Thiamin diphosphate <=> 2-(alpha-Hydroxyethyl)thiamine diphosphate + CO2 (R00014, EC 1.2.4.1, 4.1.1.1). Catalysed by pyruvate dehydrogenase E1 component subunit alpha: unnamed protein product (AO090003000290), unnamed protein product (AO090012000948); pyruvate dehydrogenase E1 component subunit beta: unnamed protein product (AO090124000079); pyruvate decarboxylase: unnamed protein product (AO090003000661), unnamed protein product (AO090010000261), unnamed protein product (AO090011000272), unnamed protein product (AO090012000752), unnamed protein product (AO090038000139), unnamed protein product (AO090124000047).
(2) 2-(alpha-Hydroxyethyl)thiamine diphosphate + Enzyme N6-(lipoyl)lysine <=> [Dihydrolipoyllysine-residue acetyltransferase] S-acetyldihydrolipoyllysine + Thiamin diphosphate (R03270, EC 1.2.4.1). Catalysed by pyruvate dehydrogenase E1 component subunit alpha: unnamed protein product; pyruvate dehydrogenase E1 component subunit beta: unnamed protein product.
(3) [Dihydrolipoyllysine-residue acetyltransferase] S-acetyldihydrolipoyllysine <=> Acetyl-CoA + Enzyme N6-(dihydrolipoyl)lysine. Acetyl-CoA + Enzyme N6-(dihydrolipoyl)lysine <=> CoA + [Dihydrolipoyllysine-residue acetyltransferase] S-acetyldihydrolipoyllysine (R02569, EC 2.3.1.12). Catalysed by pyruvate dehydrogenase E2 component (dihydrolipoyllysine-residue acetyltransferase): unnamed protein product (AO090005000436).
Alternative to steps 1-3: Pyruvate => Acetyl-CoA. Pyruvate + CoA + NAD+ <=> Acetyl-CoA + CO2 + NADH + H+ (R00209, EC 1.2.1.104). Catalysed by pyruvate dehydrogenase E1 component subunit alpha: unnamed protein product; pyruvate dehydrogenase E1 component subunit beta: unnamed protein product; dihydrolipoyl dehydrogenase: unnamed protein product (AO090011000486); pyruvate dehydrogenase E2 component (dihydrolipoyllysine-residue acetyltransferase): unnamed protein product.
(4) Enzyme N6-(dihydrolipoyl)lysine <=> Enzyme N6-(lipoyl)lysine. Enzyme N6-(dihydrolipoyl)lysine + NAD+ <=> Enzyme N6-(lipoyl)lysine + NADH + H+ (R07618, EC 1.8.1.4). Catalysed by dihydrolipoyl dehydrogenase: unnamed protein product.

Further reactions
alpha-D-Glucose <=> beta-D-Glucose (R01602, EC 5.1.3.3). Catalysed by aldose 1-epimerase: unnamed protein product (AO090012000809), unnamed protein product (AO090020000042).
beta-D-Glucose => beta-D-Glucose 6-phosphate. ATP + beta-D-Glucose <=> ADP + beta-D-Glucose 6-phosphate (R01600, EC 2.7.1.1). Catalysed by hexokinase: unnamed protein product.
alpha-D-Glucose 6-phosphate <=> beta-D-Glucose 6-phosphate (R02739, EC 5.1.3.15, 5.3.1.9). Catalysed by glucose-6-phosphate 1-epimerase: unnamed protein product (AO090023000671); glucose-6-phosphate isomerase: unnamed protein product.
alpha-D-Glucose 6-phosphate <=> beta-D-Fructose 6-phosphate (R02740, EC 5.3.1.9). Catalysed by glucose-6-phosphate isomerase: unnamed protein product.
Acetate => Acetyl-CoA. ATP + Acetate + CoA <=> AMP + Diphosphate + Acetyl-CoA (R00235, EC 6.2.1.1). Catalysed by acetyl-CoA synthetase: AO090003001112.
2-(alpha-Hydroxyethyl)thiamine diphosphate => Acetaldehyde. Acetaldehyde + Thiamin diphosphate <=> 2-(alpha-Hydroxyethyl)thiamine diphosphate (R00755, EC 4.1.1.1). Catalysed by pyruvate decarboxylase: unnamed protein product.
Acetaldehyde <=> Acetate. Acetaldehyde + NAD+ + H2O <=> Acetate + NADH + H+ (R00710, EC 1.2.1.3). Catalysed by aldehyde dehydrogenase (NAD+): unnamed protein product (AO090009000417), unnamed protein product (AO090023000467), unnamed protein product (AO090023000697), unnamed protein product (AO090026000741), unnamed protein product (AO090701000318).
Ethanol <=> Acetaldehyde. Ethanol + NADP+ <=> Acetaldehyde + NADPH + H+ (R00746, EC 1.1.1.2). Catalysed by alcohol dehydrogenase (NADP+): unnamed protein product (AO090003000751), unnamed protein product (AO090005001358), unnamed protein product (AO090010000668), unnamed protein product (AO090012000869), unnamed protein product (AO090023000022), unnamed protein product (AO090023000460), unnamed protein product (AO090038000575).
Ethanol <=> Acetaldehyde. Ethanol + NAD+ <=> Acetaldehyde + NADH + H+ (R00754, EC 1.1.1.1). Catalysed by S-(hydroxymethyl)glutathione dehydrogenase / alcohol dehydrogenase: unnamed protein product (AO090308000002), unnamed protein product (AO090701000373), unnamed protein product (AO090701000508); alcohol dehydrogenase, propanol-preferring: unnamed protein product (AO090003000261), unnamed protein product (AO090003001407), unnamed protein product (AO090005000125), unnamed protein product (AO090009000634), unnamed protein product (AO090010000616), unnamed protein product (AO090011000117), unnamed protein product (AO090012000375), unnamed protein product (AO090026000555), unnamed protein product (AO090038000108), unnamed protein product (AO090103000187).
D-Glucose 1-phosphate <=> alpha-D-Glucose 6-phosphate (R00959, EC 5.4.2.2). Catalysed by phosphoglucomutase: unnamed protein product (AO090003000746), unnamed protein product (AO090011000487).

Compounds on the reference map, across all species
Pyruvate; Acetyl-CoA; D-Glucose; Acetate; Oxaloacetate; Thiamin diphosphate; Phosphoenolpyruvate; Acetaldehyde; D-Fructose 6-phosphate; D-Glucose 1-phosphate; Glycerone phosphate; D-Glyceraldehyde 3-phosphate; (S)-Lactate; 3-Phospho-D-glycerate; beta-D-Glucose; 3-Phospho-D-glyceroyl phosphate; alpha-D-Glucose; D-Fructose 1,6-bisphosphate; Ethanol; 2-Phospho-D-glycerate; alpha-D-Glucose 6-phosphate; 2,3-Bisphospho-D-glycerate; beta-D-Glucose 6-phosphate; Salicin; 2-(alpha-Hydroxyethyl)thiamine diphosphate; Arbutin; Arbutin 6-phosphate; Salicin 6-phosphate; Enzyme N6-(lipoyl)lysine; Enzyme N6-(dihydrolipoyl)lysine; [Dihydrolipoyllysine-residue acetyltransferase] S-acetyldihydrolipoyllysine

The pathway described above: Glycolysis / Gluconeogenesis - Aspergillus oryzae
KEGG pathway aor00010
Class: Metabolism > Carbohydrate metabolism

Glycolysis is the process of converting glucose into pyruvate and generating small amounts of ATP (energy) and NADH (reducing power). It is a central pathway that produces important precursor metabolites: six-carbon compounds of glucose-6P and fructose-6P and three-carbon compounds of glycerone-P, glyceraldehyde-3P, glycerate-3P, phosphoenolpyruvate, and pyruvate. Acetyl-CoA, another important precursor metabolite, is produced by oxidative decarboxylation of pyruvate. When the enzyme genes of this pathway are examined in completely sequenced genomes, the reaction steps of three-carbon compounds from glycerone-P to pyruvate form a conserved core module, which is found in almost all organisms and which sometimes contains operon structures in bacterial genomes. Gluconeogenesis is a synthesis pathway of glucose from noncarbohydrate precursors. It is essentially a reversal of glycolysis with minor variations of alternative paths.

Modules complete in this genome
Glycolysis, core module involving three-carbon compounds (M00002)
Gluconeogenesis, oxaloacetate => fructose-6P (M00003)
Glycolysis (Embden-Meyerhof pathway), glucose => pyruvate (M00001)
Pyruvate oxidation, pyruvate => acetyl-CoA (M00307)

Related pathways
Citrate cycle (TCA cycle); Pentose phosphate pathway; Starch and sucrose metabolism; Pyruvate metabolism; Propanoate metabolism; Carbon fixation by Calvin cycle
